Protein modification > methylation
Brassica oleracea, MapMan bin assignment (PLAZA 5.0)

Identifier: 18.10
Parent bin: Protein modification
Child terms with annotated genes: Protein modification > methylation > glutamate O-carboxy-methyltransferase (1); Protein modification > methylation > type-I arginine N-methyltransferase (PRMT10) (1); Protein modification > methylation > type-II arginine N-methyltransferase (PRMT7) (3); Protein modification > methylation > protein-S-isoprenylcysteine O-carboxy-methyltransferase (1)

Protein modification > methylation > glutamate O-carboxy-methyltransferase (1):
- BolC8t51272H

Protein modification > methylation > type-I arginine N-methyltransferase (PRMT10) (1):
- BolC2t07806H

Protein modification > methylation > type-II arginine N-methyltransferase (PRMT7) (3):
BolC1t01100H, BolC1t01102H, BolC1t02557H

Protein modification > methylation > protein-S-isoprenylcysteine O-carboxy-methyltransferase (1):
BolC3t12957H
